Metabolic network rhea_LACPL of Lactiplantibacillus plantarum (strain ATCC BAA-793 / NCIMB 8826 / WCFS1) (Lactobacillus plantarum): one group of reactions.

- triphosphoribosyl-dephospho-CoA synthase: 3'-dephospho-CoA + ATP <=> adenine + 2'-(5''-triphospho-alpha-D-ribosyl)-3'-dephospho-CoA [generic compartment 1]. Genes: citG
- ATP phosphoribosyltransferase: diphosphate + 1-(5-phospho-beta-D-ribosyl)-ATP <=> 5-phospho-alpha-D-ribose 1-diphosphate + ATP [generic compartment 1]. Genes: hisG
- starch synthase: [(1->4)-alpha-D-glucosyl](n) + ADP-alpha-D-glucose <=> [(1->4)-alpha-D-glucosyl](n+1) + ADP [generic compartment 1]. Genes: glgA
- tRNA-guanosine(34) preQ1 transglycosylase: guanosine(34) in tRNA + 7-aminomethyl-7-carbaguanine <=> 7-aminomethyl-7-carbaguanosine(34) in tRNA + guanine [generic compartment 1]. Genes: lp_2282
- S-adenosylmethionine:tRNA ribosyltransferase-isomerase: 7-aminomethyl-7-carbaguanosine(34) in tRNA + S-adenosyl-L-methionine <=> epoxyqueuosine(34) in tRNA + adenine + L-methionine [generic compartment 1]. Genes: lp_2285
- orotate phosphoribosyltransferase: orotidine 5'-phosphate + diphosphate <=> 5-phospho-alpha-D-ribose 1-diphosphate + orotate [generic compartment 1]. Genes: lp_2697
- xanthine phosphoribosyltransferase: XMP + diphosphate <=> 5-phospho-alpha-D-ribose 1-diphosphate + xanthine [generic compartment 1]. Genes: lp_1139
- adenine phosphoribosyltransferase: diphosphate + AMP <=> 5-phospho-alpha-D-ribose 1-diphosphate + adenine [generic compartment 1]. Genes: apt
- anthranilate phosphoribosyltransferase: diphosphate + N-(5-phospho-beta-D-ribosyl)anthranilate <=> 5-phospho-alpha-D-ribose 1-diphosphate + anthranilate [generic compartment 1]. Genes: lp_1654
- undecaprenyldiphospho-muramoylpentapeptide beta-N-acetylglucosaminyltransferase: UDP + beta-D-GlcNAc-(1->4)-Mur2Ac(oyl-L-Ala-gamma-D-Glu-L-Lys-D-Ala-D-Ala)-di-trans,octa-cis-undecaprenyl diphosphate + H(+) <=> UDP-N-acetyl-alpha-D-glucosamine + Mur2Ac(oyl-L-Ala-gamma-D-Glu-L-Lys-D-Ala-D-Ala)-di-trans,octa-cis-undecaprenyl diphosphate [generic compartment 1]. Genes: lp_2196
- uracil phosphoribosyltransferase: diphosphate + UMP <=> 5-phospho-alpha-D-ribose 1-diphosphate + uracil [generic compartment 1]. Genes: lp_2704 or lp_1782 or lp_2374

Group: Transferases: glycosyltransferases (EC 2.4)
